Organism: Laccaria amethystina LaAM-08-1. Proteins placed by automatic annotation (unreviewed entries).

Member: glycogen(starch) synthase (EC 2.4.1.11). Genes: K443DRAFT_671217 (A0A0C9YPF5)
  [(1->4)-alpha-D-glucosyl](n) + UDP-alpha-D-glucose = [(1->4)-alpha-D-glucosyl](n+1) + UDP + H(+) [RHEA:18549]
Other members. Genes: K443DRAFT_675704 (A0A0C9Y9H3)

Pathway: glycogen biosynthesis (glycan biosynthesis) in Laccaria amethystina LaAM-08-1.
